Bordetella parapertussis J677

Carbohydrate-active enzymes of this genome, by CAZy family (locus or protein name [GenBank protein]).
Taxonomy ID: 519
Lineage: cellular organisms; Bacteria; Pseudomonadati; Pseudomonadota; Betaproteobacteria; Burkholderiales; Alcaligenaceae; Bordetella
Glycoside Hydrolases (GH) in 15 proteins; GlycosylTransferases (GT) in 38 proteins; Carbohydrate Esterases (CE) in 3 proteins; Carbohydrate-Binding Modules (CBM) in 5 proteins

GH3
  FYB56_13080 (NagZ) [QJP66998.1]
GH23
  FYB56_01045 [QJP68680.1]
  FYB56_05875 [QJP65748.1]
GH23+CBM50+CBM50
  FYB56_19480 [QJP68126.1]
GH31
  FYB56_18880 [QJP68020.1]
GH73
  FYB56_14455 (FlgJ) [QJP67229.1]
GH77
  FYB56_07305 (MalQ) [QJP65997.1]
GH102
  FYB56_21045 [QJP68414.1]
GH103
  FYB56_16100 [QJP67512.1]
  FYB56_15810 (MltB) [QJP67462.1]
GHnc
  FYB56_09850 [QJP66430.1]
  FYB56_20495 [QJP68315.1]
  FYB56_14130 (MltG) [QJP67172.1]
GT1
  FYB56_02455 [QJP65146.1]
GT2
  FYB56_19415 [QJP68114.1]
  FYB56_13375 [QJP67045.1]
  FYB56_06975 [QJP65939.1]
  FYB56_10255 (PgaC) [QJP66498.1]
  FYB56_18220 [QJP67904.1]
GT4
  FYB56_13370 [QJP67044.1]
  FYB56_01005 [QJP64876.1]
  FYB56_06995 [QJP65943.1]
  FYB56_13355 [QJP67042.1]
  FYB56_04025 [QJP65423.1]
  FYB56_04040 [QJP65426.1]
  FYB56_00705 [QJP64822.1]
  FYB56_00750 [QJP68676.1]
  FYB56_04045 [QJP65427.1]
  FYB56_00770 [QJP64832.1]
  FYB56_21420 [QJP68482.1]
  FYB56_00465 [QJP64776.1]
  FYB56_01110 [QJP64895.1]
  FYB56_13385 [QJP67047.1]
  FYB56_04035 [QJP65425.1]
  FYB56_00785 [QJP64835.1]
GT5
  FYB56_07345 (GlgA) [QJP65999.1]
GT9
  FYB56_00810 (WaaC) [QJP64840.1]
  FYB56_13340 [QJP67039.1]
GT19
  FYB56_14220 (LpxB) [QJP67187.1]
GT28
  FYB56_19010 (MurG) [QJP68045.1]
GT30
  FYB56_00815 [QJP64841.1]
GT51
  FYB56_19925 (MtgA) [QJP68209.1]
  FYB56_00380 [QJP64760.1]
  FYB56_08915 (PbpC) [QJP66268.1]
  FYB56_13770 [QJP67116.1]
GT104
  FYB56_09870 (EarP) [QJP66434.1]
GT119
  FYB56_19015 (FtsW) [QJP68046.1]
  FYB56_20560 (RodA) [QJP68327.1]
GT121
  FYB56_17600 [QJP67788.1]
GTnc
  FYB56_00680 [QJP64817.1]
  FYB56_17605 [QJP68817.1]
CE4
  FYB56_03500 [QJP65328.1]
CE4+GH153
  FYB56_10250 (PgaB) [QJP66497.1]
CE11
  FYB56_18980 [QJP68039.1]
CBM48+GH13
  FYB56_07330 (GlgB) [QJP65998.1]
CBM50
  FYB56_00115 [QJP64709.1]
  FYB56_02565 (LysM) [QJP65163.1]
  FYB56_06545 [QJP65867.1]